# Bardet-Biedl syndrome 13

Organism: Mus musculus
Source: Rat Genome Database disease ontology annotations
Evidence codes: ISO sequence orthology

A Bardet-Biedl syndrome that has material basis in compound heterozygous mutation in the MKS1 gene on chromosome 17q22.

Genes annotated directly (1):
- Mks1 (MKS transition zone complex subunit 1): ISO from CTD; ISO from OMIM; ISO from ClinVar PMID:16199547

Identifier: DOID:0110135
Synonyms: BBS13
Parent terms: is a Bardet-Biedl syndrome
